Exchange and demand reactions in Mycobacterium doricum DSM 44339
Subsystem of EMBL GEMs Mycobacterium doricum DSM 44339, a genome-scale metabolic model of Mycobacterium doricum DSM 44339. It holds 93 reactions.

Boundary reactions, extracellular space, both ways: D-Glucose; H2O; H+; 2-Phosphoglycolate; Chloride; 4-Aminobutanoate; Acetaldehyde; N-Acetyl-D-glucosamine; Phosphate; Acetyl-cystine-bimane; Ammonium; Acetamide; D-Alanine; L-Glutamine; L-Arginine; Allantoin; Cys-Gly; Maltose; Amylose (n=300 repeat units, alpha-1,4-glc); Fe3+; L-Lysine; Ornithine; Potassium; L-Proline; Methanol; Bimane; Butyrate (n-C4:0); Benzoate; Calcium; 1,5-Diaminopentane; Choline sulfate; Citrate; Magnesium; Mn2+; Co2+; Zinc; Formate; CO2; Cu2+; Cyanate; O2; L-Glutamate; Cytidine; Decanoate (n-C10:0); Hexadecanoate (n-C16:0); Hexadecenoate (n-C16:1); Octadecenoate (n-C18:1); Ethanolamine; Fe2+; Enterochelin; Folate; D-Fructose; D-Gluconate; D-Glucuronate; Glycine betaine; Glycogen (n=1500 repeat units) (glc alpha 1,4/6 glc); Glycerol; Guanine; Hydrogen sulfide; Protoheme; L-Histidine; 4-Hydroxyphenylacetate; 3-(3-hydroxy-phenyl)propionate; Hypoxanthine; L-Idonate; Maltoheptaose; Undecaprenyl-diphospho-N-acetylmuramoyl-(N-acetylglucosamine)-L-ala-D-glu-meso-2,6-diaminopimeloyl-D-ala-D-ala; Nitrite; Nitrate; Nitric oxide; Undecaprenyl diphosphate galactose-rhamnose-mannose-abequose-acetyl; Octanoate (n-C8:0); Phthiocerol dimycocerosate A (Mtb); (R)-Pantothenate; Phosphonate; L-Prolinylglycine; Putrescine; Sulfate; Spermidine; D-Ribose; Salmochelin-S4-Fe-III; Salmochelin-S4; D-Sorbitol; Shikimate; Sulfur; Thymidine; Trehalose; Uracil; Xanthosine.

Boundary reactions, cytosol, leaves the system: 4-Hydroxy-benzyl alcohol; 5'-deoxyribose; Lipoate (protein bound); Siroheme.